GMP biosynthesis in Streptococcus sinensis

Class: Purine metabolism. Proteins placed by automatic annotation (unreviewed entries).

Sub-pathway: GMP from XMP (L-Gln route)
Step 1 of 1: GMP synthase (glutamine-hydrolyzing) (EC 6.3.5.2). Genes: guaA (SSIN_1976, A0A0A0DGZ4)
  XMP + L-glutamine + ATP + H2O = GMP + L-glutamate + AMP + diphosphate + 2 H(+) [RHEA:11680]
